Pathway: Nonribosomal peptide structures - Pseudomonas alvandae SWRI17
KEGG pathway palv01054
Organism: Pseudomonas alvandae SWRI17 (Prokaryotes > Bacteria > other Gammaproteobacteria > Pseudomonas)
Derived from the reference map by orthology, which does not show that the pathway is active here.
Class: Metabolism > Metabolism of terpenoids and polyketides

## Genes
* KSS97_10255: amino acid racemase [K01779; EC 5.1.1.13]
